Organism: Arabidopsis thaliana
Source: MapMan bin assignment (Mercator4 X4, Ensembl Plants 39)

Genes assigned to this bin (1):
- PAF1 (proteasome alpha subunit F1)

MapMan bin: Protein degradation > 26S proteasome > 20S core protease > alpha-type subunits > alpha type-6 component
Identifier: 19.2.1.1.6
Parent bin: Protein degradation > 26S proteasome > 20S core protease > alpha-type subunits
